Clusters of the STRING functional association network
Organism: Pediococcus pentosaceus ATCC 25745
Each line gives the genes, then the name.

folD, fhs, PEPE_RS05155, thyA, PEPE_RS06250, glyA -> Pteridine-containing compound metabolic process
pyrB, pyrC, carA, carB, pyrD, pyrR, carA-2, PEPE_RS04565, PEPE_RS05430, pyrF -> De novo UMP biosynthetic process
pyrB, carA, carB, carA-2, PEPE_RS04565 -> Carbamoyl-phosphate synthase (glutamine-hydrolyzing) activity
coaA, PEPE_RS04000, coaBC, priA, fmt, rsmB, PEPE_RS04035, pknB, rsgA, PEPE_RS04055, PEPE_RS04425, PEPE_RS08820, ribH, ribA, PEPE_RS08840, ribD -> Mixed, incl. Riboflavin metabolism, and Coenzyme A biosynthetic process
rpsF, rpsR, rplI, rpsN, map, rpmI, rplT, rpmF, rpmG1, rplU, rpmA, rpmB, rpsP, rpsB, PEPE_RS04315, rpsU, rpsO, rpsT, rpsD, rpsI, rplM, rplQ, rpsK, rpsM, rpmJ, infA, adk, secY, rplO, rpmD, rpsE, rplR, rplF, rpsH, rpsZ, rplE, rplX, rplN, rpsQ, rpmC, rplP, rpsC, rplV, rpsS, rplB, rplW, rplD, rplC, rpsJ, fusA, rpsG, rpsL, rplL, rplJ, rplA, rplK, rpmG2, gltX, rpmE2, rpmH -> Structural constituent of ribosome
fmt, rsmB, PEPE_RS04035, pknB, rsgA, PEPE_RS04055 -> Mixed, incl. NusB family, and PASTA domain
PEPE_RS04425, ribH, ribA, PEPE_RS08840, ribD -> Riboflavin metabolism
rpsB, PEPE_RS04315, rpsD, rpsK, rpsM, infA, adk, secY, rplO, rpmD, rpsE, rplR, rplF, rpsH, rpsZ, rplE, rplX, rplN, rpsQ, rpmC, rplP, rpsC, rplV, rpsS, rplB, rplW, rplD, rplC, rpsJ, fusA, rpsG, rpsL, gltX -> rRNA-binding, and SecY
dusB, hslO, ftsH, hpt, tilS, PEPE_RS07515, PEPE_RS07520, PEPE_RS07525, PEPE_RS07530, mfd, pth -> Mostly uncharacterized, incl. PP-loop family, and Response to heat
dusB, hslO, ftsH, hpt, tilS, PEPE_RS07515 -> Mixed, incl. PP-loop family, and Protein catabolic process
PEPE_RS07520, PEPE_RS07525, PEPE_RS07530, mfd, pth -> Mixed, incl. Response to heat, and UvrB, interaction domain
smc, rpsA, cmk, PEPE_RS05215, PEPE_RS05225, PEPE_RS05230, scpB, scpA, PEPE_RS05245, xerD, PEPE_RS05255, PEPE_RS05260 -> Mixed, incl. Chromosome partition, and Ribosomal protein S1-like RNA-binding domain
PEPE_RS05225, PEPE_RS05230, PEPE_RS05245, xerD, PEPE_RS05255, PEPE_RS05260 -> Mixed, incl. DNA integration, and Pseudouridine synthase, RsuA/RluB/E/F
rpsB, PEPE_RS04315, rpsD, rpsK, rpsM, rpmD, rplF, rpsH, rplE, rplX, rplN, rpsQ, rpmC, rplP, rpsC, rplV, rpsS, rplB, rplW, rplD, rplC, rpsJ, fusA, rpsG, rpsL -> Structural constituent of ribosome
PEPE_RS09185, ychF, PEPE_RS08365, PEPE_RS08370, rsmG -> Mixed, incl. rRNA base methylation, and OBG-type guanine nucleotide-binding (G) domain
rpmD, rplF, rpsH, rplE, rplX, rplN, rpsQ, rpmC, rplP, rplV, rpsS -> rRNA-binding
nrdI, PEPE_RS05555, tdk, rex, PEPE_RS07130, tsaD, rimI, tsaB, PEPE_RS07155, rsmI, PEPE_RS07165, darA, tmk, recR, PEPE_RS07190, tadA, PEPE_RS07205, nrdH, nrdE, nrdF, PEPE_RS07295 -> Mixed, incl. Pyrimidine metabolism, and Gcp-like domain
rex, PEPE_RS07130, tsaD, rimI, tsaB, PEPE_RS07155, rsmI, PEPE_RS07165, darA, recR, PEPE_RS07190, tadA, PEPE_RS07205 -> Mixed, incl. Gcp-like domain, and Bacterial nucleoid
PEPE_RS07155, rsmI, PEPE_RS07165, darA, recR, PEPE_RS07190 -> Mixed, incl. Bacterial nucleoid, and Thiolester hydrolase activity
rpmD, rplF, rplN, rpsQ, rplV -> Large ribosomal subunit, and rRNA-binding
rex, PEPE_RS07130, tsaD, rimI, tsaB -> Gcp-like domain, and Peptidoglycan turnover
nrdI, PEPE_RS05555, tdk, tmk, nrdH, nrdE, nrdF, PEPE_RS07295 -> Mixed, incl. Deoxyribonucleotide biosynthetic process, and NrdI Flavodoxin like
pgmB, PEPE_RS04680, PEPE_RS04685, PEPE_RS04690, dprA, rnhB, ylqF -> Mixed, incl. RNA-DNA hybrid ribonuclease activity, and Six-hairpin glycosidase-like superfamily
PEPE_RS00365, PEPE_RS00745, PEPE_RS00995, fumC, PEPE_RS01040, PEPE_RS01075, PEPE_RS01205, PEPE_RS01215, prs, PEPE_RS01525, PEPE_RS01570, ackA, pta, PEPE_RS01745, alsS, budA, gap, pgk, tpiA, eno, PEPE_RS02595, spxB, gnd, acyP, rpe, PEPE_RS04250, PEPE_RS04620, pyk, pfkA, prs-2, PEPE_RS05690, PEPE_RS05790, rbsK, zwf, pgi, fba, PEPE_RS06595, gntK, PEPE_RS06610, rpiA, gpmA, ldh, PEPE_RS07850, PEPE_RS07855, PEPE_RS07860, PEPE_RS07865, rbsU, rbsD, rbsK-2, rbsR, mntH, gpmA-2, PEPE_RS08600, lpdA, PEPE_RS08610, PEPE_RS08615, PEPE_RS08620, lplA, PEPE_RS08850, ackA-2 -> Mixed, incl. Carbon metabolism, and Pyruvate metabolism
PEPE_RS00365, PEPE_RS00745, PEPE_RS00995, fumC, PEPE_RS01040, PEPE_RS01075, PEPE_RS01205, PEPE_RS01215, prs, PEPE_RS01570, ackA, pta, PEPE_RS01745, alsS, budA, gap, pgk, tpiA, eno, PEPE_RS02595, spxB, gnd, acyP, rpe, PEPE_RS04250, PEPE_RS04620, pyk, pfkA, prs-2, PEPE_RS05690, PEPE_RS05790, rbsK, zwf, pgi, fba, PEPE_RS06595, gntK, PEPE_RS06610, rpiA, gpmA, ldh, rbsU, rbsD, rbsK-2, rbsR, mntH, gpmA-2, PEPE_RS08600, lpdA, PEPE_RS08610, PEPE_RS08615, PEPE_RS08620, lplA, PEPE_RS08850, ackA-2 -> Carbon metabolism, and Pyruvate
PEPE_RS00365, PEPE_RS00745, PEPE_RS01075, PEPE_RS01205, PEPE_RS01215, ackA, pta, PEPE_RS01745, alsS, budA, gap, pgk, tpiA, eno, PEPE_RS02595, spxB, acyP, PEPE_RS04250, PEPE_RS04620, pyk, pfkA, pgi, fba, gpmA, ldh, gpmA-2, PEPE_RS08600, lpdA, PEPE_RS08610, PEPE_RS08615, PEPE_RS08620, lplA, ackA-2 -> Pyruvate metabolism, and Glycolysis
PEPE_RS00365, PEPE_RS01075, PEPE_RS01215, ackA, pta, PEPE_RS01745, alsS, budA, gap, pgk, tpiA, eno, spxB, acyP, PEPE_RS04250, PEPE_RS04620, pyk, pfkA, pgi, fba, gpmA, ldh, gpmA-2, ackA-2 -> Mixed, incl. Pyruvate metabolic process, and Thiamine pyrophosphate
PEPE_RS00365, PEPE_RS01745, gap, pgk, tpiA, eno, PEPE_RS04620, pyk, pfkA, pgi, fba, gpmA, gpmA-2 -> Glycolysis, and Aldehyde-lyase activity
gap, pgk, tpiA, eno, pyk, pfkA, pgi, fba -> Glycolysis, and Aldehyde-lyase activity
PEPE_RS01075, PEPE_RS01215, ackA, pta, alsS, budA, spxB, acyP, PEPE_RS04250, ldh, ackA-2 -> Pyruvate metabolism
PEPE_RS01075, PEPE_RS01215, spxB, PEPE_RS04250, ldh -> Lactate dehydrogenase activity, and Pyruvate oxidase
ackA, pta, acyP, spxB, ackA-2 -> Taurine and hypotaurine metabolism, and Pyruvate oxidase
lpdA, PEPE_RS08610, PEPE_RS08615, PEPE_RS08620, lplA -> Citrate cycle (TCA cycle)
PEPE_RS00995, prs, gnd, rpe, prs-2, PEPE_RS05690, PEPE_RS05790, rbsK, zwf, PEPE_RS06595, gntK, PEPE_RS06610, rpiA, rbsU, rbsD, rbsK-2, rbsR, mntH -> Pentose phosphate pathway, and Periplasmic binding protein-like domain
PEPE_RS00995, prs, prs-2, PEPE_RS05690, rbsK, rpiA, rbsU, rbsD, rbsK-2, rbsR, mntH -> Mixed, incl. D-ribose metabolic process, and Ribose-phosphate pyrophosphokinase
PEPE_RS00995, rbsU, rbsD, rbsK-2, rbsR -> D-ribose metabolic process, and Periplasmic binding protein-like domain
prs, prs-2, PEPE_RS05690, rbsK, rpiA -> Ribose-phosphate pyrophosphokinase, and Ribokinase
gnd, rpe, PEPE_RS05790, zwf, PEPE_RS06595, gntK, PEPE_RS06610 -> NADPH regeneration, and Citrate transporter
PEPE_RS01525, PEPE_RS07850, PEPE_RS07855, PEPE_RS07860, PEPE_RS07865 -> Membrane transport protein, and Glutathione peroxidase activity
PEPE_RS00130, gpsA, tagD, plsX, acpP, fabZ, fabH, acpP-2, PEPE_RS04160, fabG, fabF, PEPE_RS04175, PEPE_RS04180, PEPE_RS04185, accD, accA, fabI, PEPE_0866, PEPE_RS04205, PEPE_RS04235, PEPE_RS04360, PEPE_RS04365, PEPE_0900, PEPE_RS04370, PEPE_RS04375, PEPE_RS04380, plsY, ymfI, PEPE_RS06625, fabH-2, acpS -> Fatty acid metabolism, and Lipid biosynthesis
